A KEGG organism pathway
Organism: Desulfurivibrio alkaliphilus (Prokaryotes > Bacteria > Thermodesulfobacteriota > Desulfurivibrio)
Projected from a reference pathway through KEGG orthologs, so not all of it need apply to this organism.

[Reaction sequence 1 (genes listed for only part of it)]
1. Acetyl-CoA => Pyruvate. 2 Reduced ferredoxin + Acetyl-CoA + CO2 + 2 H+ <=> 2 Oxidized ferredoxin + Pyruvate + CoA (R01196, EC 1.2.7.1, 1.2.7.11). Catalysed by 2-oxoglutarate/2-oxoacid ferredoxin oxidoreductase subunit alpha: DaAHT2_0202; 2-oxoglutarate/2-oxoacid ferredoxin oxidoreductase subunit beta: DaAHT2_0201; pyruvate-ferredoxin/flavodoxin oxidoreductase: DaAHT2_0906. Alternatively: Pyruvate + CoA + Oxidized flavodoxin <=> Acetyl-CoA + CO2 + Reduced flavodoxin (R10866, EC 1.2.8.1). Catalysed by pyruvate-ferredoxin/flavodoxin oxidoreductase: DaAHT2_0906.
2. Pyruvate => Phosphoenolpyruvate. ATP + Pyruvate + H2O <=> AMP + Phosphoenolpyruvate + Orthophosphate (R00199, EC 2.7.9.2). Catalysed by pyruvate, water dikinase: DaAHT2_0891, DaAHT2_2512, DaAHT2_0125. Alternatively: ATP + Pyruvate + Orthophosphate <=> AMP + Phosphoenolpyruvate + Diphosphate (R00206, EC 2.7.9.1). Catalysed by pyruvate, orthophosphate dikinase: DaAHT2_2096.
3. Phosphoenolpyruvate => Oxaloacetate. Orthophosphate + Oxaloacetate <=> H2O + Phosphoenolpyruvate + CO2 (R00345, EC 4.1.1.31). Catalysed by phosphoenolpyruvate carboxylase: DaAHT2_1643.
Alternative to steps 2-3: Pyruvate => Oxaloacetate. ATP + Pyruvate + HCO3- <=> ADP + Orthophosphate + Oxaloacetate (R00344, EC 6.4.1.1). Catalysed by pyruvate carboxylase: DaAHT2_0950; pyruvate carboxylase subunit A: DaAHT2_0951.
4. Oxaloacetate => (S)-Malate. (S)-Malate + NAD+ <=> Oxaloacetate + NADH + H+ (R00342, EC 1.1.1.37). Catalysed by malate dehydrogenase: DaAHT2_0941.
5. (S)-Malate <=> Fumarate. (S)-Malate <=> Fumarate + H2O (R01082, EC 4.2.1.2). Catalysed by fumarate hydratase subunit alpha: DaAHT2_1201; fumarate hydratase subunit beta: DaAHT2_1200.
6. Fumarate <=> Succinate. Reaction R02164 or R00402. No gene is listed for this step.
7. Succinate => Succinyl-CoA. Reaction R00405. No gene is listed for this step.
8. Succinyl-CoA => 2-Oxoglutarate. 2 Reduced ferredoxin + Succinyl-CoA + CO2 + 2 H+ <=> 2 Oxidized ferredoxin + 2-Oxoglutarate + CoA (R01197, EC 1.2.7.11, 1.2.7.3). Catalysed by 2-oxoglutarate/2-oxoacid ferredoxin oxidoreductase subunit alpha: DaAHT2_0202; 2-oxoglutarate/2-oxoacid ferredoxin oxidoreductase subunit beta: DaAHT2_0201.
9. 2-Oxoglutarate => Isocitrate. Isocitrate + NADP+ <=> 2-Oxoglutarate + CO2 + NADPH + H+ (R00267, EC 1.1.1.42). Catalysed by isocitrate dehydrogenase: DaAHT2_1237.
10. Isocitrate => cis-Aconitate. Isocitrate <=> cis-Aconitate + H2O (R01900, EC 4.2.1.3). Catalysed by aconitate hydratase: DaAHT2_1713.
11. cis-Aconitate => Citrate. Citrate <=> cis-Aconitate + H2O (R01325, EC 4.2.1.3). Catalysed by aconitate hydratase: DaAHT2_1713.
12. Citrate => (3S)-Citryl-CoA. Reaction R01322. No gene is listed for this step.
13. (3S)-Citryl-CoA => Oxaloacetate + Acetyl-CoA. Reaction R00354. No gene is listed for this step.

[Reaction sequence 2 (genes listed for only part of it)]
1. CO2 => CO. CO + H2O + 2 Oxidized ferredoxin <=> CO2 + 2 Reduced ferredoxin + 2 H+ (R07157, EC 1.2.7.4). Catalysed by anaerobic carbon-monoxide dehydrogenase catalytic subunit: DaAHT2_0337, DaAHT2_0827.
2. From the substrate of step 1: CO2 => Formate. Reaction R00134 or R12754. No gene is listed for this step.
3. Formate + Tetrahydrofolate => 10-Formyltetrahydrofolate. Tetrahydrofolate + Formate + ATP <=> ADP + Orthophosphate + 10-Formyltetrahydrofolate (R00943, EC 6.3.4.3). Catalysed by formate--tetrahydrofolate ligase: DaAHT2_0837.
4. 10-Formyltetrahydrofolate => 5,10-Methenyltetrahydrofolate. 5,10-Methenyltetrahydrofolate + H2O <=> 10-Formyltetrahydrofolate + H+ (R01655, EC 3.5.4.9). Catalysed by methylenetetrahydrofolate dehydrogenase (NADP+) / methenyltetrahydrofolate cyclohydrolase: DaAHT2_0828.
5. 5,10-Methenyltetrahydrofolate => 5,10-Methylenetetrahydrofolate. 5,10-Methylenetetrahydrofolate + NADP+ <=> 5,10-Methenyltetrahydrofolate + NADPH (R01220, EC 1.5.1.5). Catalysed by methylenetetrahydrofolate dehydrogenase (NADP+) / methenyltetrahydrofolate cyclohydrolase: DaAHT2_0828.
6. 5,10-Methylenetetrahydrofolate => 5-Methyltetrahydrofolate. 5-Methyltetrahydrofolate + NAD+ <=> 5,10-Methylenetetrahydrofolate + NADH + H+ (R07168, EC 1.5.1.54). Catalysed by methylenetetrahydrofolate reductase (NADH): DaAHT2_2428, DaAHT2_0826.
7. CO + 5-Methyltetrahydrofolate => Tetrahydrofolate + Acetyl-CoA. 5-Methyltetrahydrofolate + Co(I) corrinoid protein + H+ <=> Methyl-Co(III) corrinoid protein + Tetrahydrofolate (R02289, EC 2.1.1.258). Catalysed by 5-methyltetrahydrofolate corrinoid/iron sulfur protein methyltransferase: DaAHT2_1991, DaAHT2_2486. Then: Acetyl-CoA + Co(I) corrinoid protein + H+ <=> CO + Methyl-Co(III) corrinoid protein + CoA (R08433, EC 2.3.1.169). Catalysed by acetyl-CoA synthase: DaAHT2_0825. Alternatively: Tetrahydrofolate + Acetyl-CoA <=> 5-Methyltetrahydrofolate + CoA + CO (R10243, EC 2.1.1.258, 2.3.1.169). Catalysed by acetyl-CoA decarbonylase/synthase, CODH/ACS complex subunit gamma: DaAHT2_0824; acetyl-CoA synthase: DaAHT2_0825; 5-methyltetrahydrofolate corrinoid/iron sulfur protein methyltransferase: DaAHT2_1991, DaAHT2_2486.

[Further reactions]
Acetyl-CoA => Malonyl-CoA. ATP + Acetyl-CoA + HCO3- <=> ADP + Orthophosphate + Malonyl-CoA (R00742, EC 6.4.1.2). Catalysed by acetyl-CoA carboxylase carboxyl transferase subunit alpha: DaAHT2_0461.
Acetate => Acetyl-CoA. ATP + Acetate + CoA <=> AMP + Diphosphate + Acetyl-CoA (R00235, EC 6.2.1.1). Catalysed by acetyl-CoA synthetase: DaAHT2_2198.

The pathway described above: Carbon fixation pathways in prokaryotes - Desulfurivibrio alkaliphilus
KEGG pathway dak00720
Class: Metabolism > Energy metabolism
